Pathway: Ovarian steroidogenesis - Neomonachus schauinslandi (Hawaiian monk seal)
KEGG pathway nsu04913
Organism: Neomonachus schauinslandi (Hawaiian monk seal) (Eukaryotes > Animals > Mammals > Carnivora)
Projected from a reference pathway through KEGG orthologs, so not all of it need apply to this organism.
Class: Organismal Systems > Endocrine system

The ovarian steroids, 17-beta estradiol (E2) and progesterone (P4), are critical for normal uterine function, establishment and maintenance of pregnancy, and mammary gland development. Furthermore, the local effects that are essential for normal ovarian physiology are dependent on the endocrine, paracrine, and autocrine actions of E2, P4, and androgens. In most mammals (including humans and mice), ovarian steroidogenesis occurs according to the two-cell/two-gonadotropin theory. This theory describes how granulosa and theca cells work together to make the ovarian steroids. Theca cells respond to LH signaling by increasing the expression of enzymes necessary for the conversion of cholesterol to androgens, such as androstenedione (A) and testosterone (T). Granulosa cells respond to FSH signaling by increasing the expression of enzymes necessary for the conversion of theca-derived androgens into estrogens (E2 and estrone).

Interactions and regulation (reference wiring, genes placed by orthology)
CGA/LHB activates LHCGR.
LHCGR activates 110569839 [GNAS]/110569914 [GNAS].
110569839 [GNAS]/110569914 [GNAS] activates ADCY1 group (ADCY1, ADCY2, ADCY3, ADCY4, ADCY5, ADCY6, ADCY7, ADCY8, ADCY9) and PLA2G4A group (PLA2G4A, PLA2G4F, PLA2G4E, PLA2G4B, PLA2G4D).
ADCY1 group activates 3',5'-Cyclic AMP.
3',5'-Cyclic AMP activates PRKACB/PRKACA, PLA2G4A group and ACOT4/110580062 [ACOT1_2_4].
PRKACB/PRKACA indirectly induces expression of STAR, 110589350 [CYP17A] and HSD3B2.
INS activates INSR.
IGF1 activates IGF1R.
CGA/110575700 [FSHB] activates FSHR.
FSHR activates 110569839 [GNAS]/110569914 [GNAS].
PRKACB/PRKACA indirectly induces expression of 110583928 [CYP19A], HSD17B2 and HSD17B1/HSD17B7.

Genes
HSD17B1 (110573227): 17beta-estradiol 17-dehydrogenase [K00044; EC 1.1.1.62]
HSD3B2 (110580487): 3beta-hydroxy-Delta5-steroid dehydrogenase / steroid Delta-isomerase [K00070; EC 1.1.1.145, 5.3.3.1]
ALOX5 (110589221): polyunsaturated fatty acid 5-lipoxygenase isoform X1 [K00461; EC 1.13.11.34]
110583983: cholesterol side-chain cleavage enzyme, mitochondrial [K00498; EC 1.14.15.6]
110589350: steroid 17-alpha-hydroxylase\/17,20 lyase [K00512; EC 1.14.14.19, 1.14.14.32]
ACOT4 (110571431): peroxisomal succinyl-coenzyme A thioesterase [K01068; EC 3.1.2.2]
110580062: acyl-coenzyme A thioesterase 1/2/4 [K01068; EC 3.1.2.2]
FSHR (110590378): follicle-stimulating hormone receptor isoform X1 [K04247]
LHCGR (110590438): LOW QUALITY PROTEIN: lutropin-choriogonadotropic hormone receptor [K04248]
PRKACB (110580659): cAMP-dependent protein kinase catalytic subunit beta [K04345; EC 2.7.11.11]
PRKACA (110594123): cAMP-dependent protein kinase catalytic subunit alpha isoform X1 [K04345; EC 2.7.11.11]
INS (110576080): insulin [K04526]
INSR (110593671): insulin receptor isoform X1 [K04527; EC 2.7.10.1]
110569839: neuroendocrine secretory protein 55 [K04632]
110569914: guanine nucleotide-binding protein G(s) subunit alpha isoforms XLas isoform X1 [K04632]
IGF1R (110572370): insulin-like growth factor 1 receptor [K05087; EC 2.7.10.1]
110575700: follitropin subunit beta [K05250]
IGF1 (110578055): insulin-like growth factor I isoform X1 [K05459]
BMP15 (110570659): bone morphogenetic protein 15 [K05498]
110583893: cytochrome P450 1A1 [K07408; EC 1.14.14.1]
110587203: cytochrome P450 1B1 [K07410; EC 1.14.14.1]
110571781: cytochrome P450 2J2 [K07418; EC 1.14.14.1, 1.14.14.73, 1.14.14.74, 1.14.14.75]
110583928: aromatase isoform X1 [K07434; EC 1.14.14.14]
ADCY1 (110592662): adenylate cyclase type 1 [K08041; EC 4.6.1.1]
ADCY2 (110591563): adenylate cyclase type 2 [K08042; EC 4.6.1.1]
ADCY3 (110587205): adenylate cyclase type 3 isoform X1 [K08043; EC 4.6.1.1]
ADCY4 (110585498): adenylate cyclase type 4 [K08044; EC 4.6.1.1]
ADCY5 (110582647): adenylate cyclase type 5 [K08045; EC 4.6.1.1]
ADCY6 (110593651): adenylate cyclase type 6 [K08046; EC 4.6.1.1]
ADCY7 (110593510): adenylate cyclase type 7 [K08047; EC 4.6.1.1]
ADCY8 (110578940): adenylate cyclase type 8 [K08048; EC 4.6.1.1]
ADCY9 (110588085): adenylate cyclase type 9 [K08049; EC 4.6.1.1]
LHB (110572702): lutropin subunit beta [K08521]
CGA (110583379): glycoprotein hormones alpha chain [K08522]
PTGS2 (110573976): prostaglandin G/H synthase 2 [K11987; EC 1.14.99.1]
LDLR (110593753): low-density lipoprotein receptor [K12473]
HSD17B2 (110591764): 17beta-estradiol 17-dehydrogenase / 3alpha(17beta)-hydroxysteroid dehydrogenase (NAD+) [K13368; EC 1.1.1.62, 1.1.1.239]
HSD17B7 (110588123): 17beta-estradiol 17-dehydrogenase / 3beta-hydroxysteroid 3-dehydrogenase [K13373; EC 1.1.1.62, 1.1.1.270]
PLA2G4A (110574204): cytosolic phospholipase A2 [K16342; EC 3.1.1.4]
PLA2G4F (110585416): cytosolic phospholipase A2 zeta isoform X1 [K16342; EC 3.1.1.4]
PLA2G4E (110585417): cytosolic phospholipase A2 epsilon isoform X2 [K16342; EC 3.1.1.4]
PLA2G4B (110585419): cytosolic phospholipase A2 beta [K16342; EC 3.1.1.4]
PLA2G4D (110585435): cytosolic phospholipase A2 delta [K16342; EC 3.1.1.4]
BMP6 (110586737): bone morphogenetic protein 6 [K16620]
STAR (110573085): steroidogenic acute regulatory protein, mitochondrial [K16931]
